Pathway: Cysteine and methionine metabolism - Avibacterium paragallinarum
KEGG pathway apag00270
Organism: Avibacterium paragallinarum (Prokaryotes > Bacteria > other Gammaproteobacteria > Avibacterium)
The steps and any description are KEGG's general ones. This genome's genes are matched to them by orthology.
Class: Metabolism > Amino acid metabolism

## Methionine biosynthesis, aspartate => homoserine => methionine (module M00017, complete in this genome)
Step 1: L-Aspartate => 4-Phospho-L-aspartate. ATP + L-Aspartate <=> ADP + 4-Phospho-L-aspartate (R00480, EC 2.7.2.4). Catalysed by aspartate kinase: lysC (EIA51_03715); bifunctional aspartokinase / homoserine dehydrogenase 1: EIA51_04820.
Step 2: 4-Phospho-L-aspartate => L-Aspartate 4-semialdehyde. L-Aspartate 4-semialdehyde + Orthophosphate + NADP+ <=> 4-Phospho-L-aspartate + NADPH + H+ (R02291, EC 1.2.1.11). Catalysed by aspartate-semialdehyde dehydrogenase: asd (EIA51_10585).
Step 3: L-Aspartate 4-semialdehyde <=> L-Homoserine. L-Homoserine + NAD+ <=> L-Aspartate 4-semialdehyde + NADH + H+ (R01773, EC 1.1.1.3). Catalysed by bifunctional aspartokinase / homoserine dehydrogenase 1: EIA51_04820. Alternatively: L-Homoserine + NADP+ <=> L-Aspartate 4-semialdehyde + NADPH + H+ (R01775, EC 1.1.1.3). Catalysed by bifunctional aspartokinase / homoserine dehydrogenase 1: EIA51_04820.
Step 4: L-Homoserine <=> O-Succinyl-L-homoserine. Succinyl-CoA + L-Homoserine <=> CoA + O-Succinyl-L-homoserine (R01777, EC 2.3.1.46). Catalysed by homoserine O-acetyltransferase/O-succinyltransferase: EIA51_05380.
Step 5: O-Succinyl-L-homoserine => L-Cystathionine. O-Succinyl-L-homoserine + L-Cysteine <=> L-Cystathionine + Succinate (R03260, EC 2.5.1.48). Catalysed by cystathionine gamma-synthase: EIA51_08890.
Step 6: From the product of step 3: L-Homoserine => O-Phospho-L-homoserine. ATP + L-Homoserine <=> ADP + O-Phospho-L-homoserine (R01771, EC 2.7.1.39). Catalysed by homoserine kinase: EIA51_04825.
Step 7: O-Phospho-L-homoserine => L-Cystathionine. Reaction R13363. No gene is listed for this step.
Step 8: L-Cystathionine => L-Homocysteine. L-Cystathionine + H2O <=> L-Homocysteine + Ammonia + Pyruvate (R01286, EC 4.4.1.13). Catalysed by cysteine-S-conjugate beta-lyase: EIA51_00190.
Step 9: L-Homocysteine => L-Methionine. 5-Methyltetrahydropteroyltri-L-glutamate + L-Homocysteine <=> Tetrahydropteroyltri-L-glutamate + L-Methionine (R04405, EC 2.1.1.14). Catalysed by 5-methyltetrahydropteroyltriglutamate--homocysteine methyltransferase: EIA51_08140.

## Cysteine biosynthesis, serine => cysteine (module M00021, complete in this genome)
Step 1: L-Serine <=> O-Acetyl-L-serine. L-Serine + Acetyl-CoA <=> O-Acetyl-L-serine + CoA (R00586, EC 2.3.1.30). Catalysed by serine O-acetyltransferase: EIA51_10395.
Step 2: O-Acetyl-L-serine + Hydrogen sulfide => L-Cysteine. O-Acetyl-L-serine + Hydrogen sulfide <=> L-Cysteine + Acetate (R00897, EC 2.5.1.47). Catalysed by cysteine synthase: cysK (EIA51_02715).

## Cysteine biosynthesis, methionine => cysteine (module M00609, partly present)
Step 1: L-Methionine => S-Adenosyl-L-methionine. Orthophosphate + Diphosphate + S-Adenosyl-L-methionine <=> ATP + L-Methionine + H2O (R00177, EC 2.5.1.6). Catalysed by S-adenosylmethionine synthetase: metK (EIA51_09895).
Step 2: S-Adenosyl-L-methionine => S-Adenosyl-L-homocysteine. Reaction R10404. No gene is listed for this step.
Step 3: S-Adenosyl-L-homocysteine => S-Ribosyl-L-homocysteine. S-Adenosyl-L-homocysteine + H2O <=> S-Ribosyl-L-homocysteine + Adenine (R00194, EC 3.2.2.9). Catalysed by adenosylhomocysteine nucleosidase: mtnN (EIA51_04330).
Step 4: S-Ribosyl-L-homocysteine => L-Homocysteine. S-Ribosyl-L-homocysteine <=> (S)-4,5-Dihydroxypentane-2,3-dione + L-Homocysteine (R01291, EC 4.4.1.21). Catalysed by S-ribosylhomocysteine lyase: EIA51_09145.
Step 5: L-Homocysteine => L-Cystathionine. Reaction R10305. No gene is listed for this step.
Step 6: L-Cystathionine <=> L-Cysteine. Reaction R01001. No gene is listed for this step.

## Further reactions
5'-Methylthioadenosine => 5-Methylthio-D-ribose. 5'-Methylthioadenosine + H2O <=> Adenine + 5-Methylthio-D-ribose (R01401, EC 3.2.2.9). Catalysed by adenosylhomocysteine nucleosidase: mtnN.
5'-Methylthioadenosine => S-Methyl-5-thio-D-ribose 1-phosphate. 5'-Methylthioadenosine + Orthophosphate <=> Adenine + S-Methyl-5-thio-D-ribose 1-phosphate (R01402, EC 2.4.2.28). Catalysed by purine-nucleoside/S-methyl-5'-thioadenosine phosphorylase / adenosine deaminase: pgeF (EIA51_10645).
S-Adenosyl-L-methionine => S-Adenosyl-L-homocysteine. S-Adenosyl-L-methionine + DNA cytosine <=> S-Adenosyl-L-homocysteine + 5-Methylcytosine in DNA (R04858, EC 2.1.1.37). Catalysed by DNA (cytosine-5)-methyltransferase 1: dcm (EIA51_07435), EIA51_07965.
L-Homoserine => O-Acetyl-L-homoserine. Acetyl-CoA + L-Homoserine <=> CoA + O-Acetyl-L-homoserine (R01776, EC 2.3.1.31). Catalysed by homoserine O-acetyltransferase/O-succinyltransferase: EIA51_05380.
O-Acetyl-L-homoserine => L-Homocysteine. O-Acetyl-L-homoserine + Thiosulfate + Thioredoxin + H+ <=> L-Homocysteine + Sulfite + Thioredoxin disulfide + Acetate (R02026). Catalysed by cystathionine gamma-synthase: EIA51_08890.
O-Acetyl-L-homoserine => L-Cystathionine. O-Acetyl-L-homoserine + L-Cysteine <=> L-Cystathionine + Acetate (R03217, EC 2.5.1.48). Catalysed by cystathionine gamma-synthase: EIA51_08890.
O-Succinyl-L-homoserine => 2-Oxobutanoate. O-Succinyl-L-homoserine + H2O <=> 2-Oxobutanoate + Succinate + Ammonia (R00999, EC 2.5.1.48). Catalysed by cystathionine gamma-synthase: EIA51_08890.
2-Oxobutanoate <=> (S)-2-Aminobutanoate. (S)-2-Aminobutanoate + 2-Oxoglutarate <=> 2-Oxobutanoate + L-Glutamate (R10991, EC 2.6.1.42). Catalysed by branched-chain amino acid aminotransferase: EIA51_05125.
(S)-2-Aminobutanoate => gamma-L-Glutamyl-L-2-aminobutyrate. ATP + L-Glutamate + (S)-2-Aminobutanoate <=> ADP + Orthophosphate + gamma-L-Glutamyl-L-2-aminobutyrate (R10993, EC 6.3.2.2). Catalysed by glutamate---cysteine ligase: gshB (EIA51_10515).
O-Succinyl-L-homoserine => L-Homocysteine. O-Succinyl-L-homoserine + Hydrogen sulfide <=> L-Homocysteine + Succinate (R01288, EC 2.5.1.48). Catalysed by cystathionine gamma-synthase: EIA51_08890.
L-Cysteine <=> Pyruvate. L-Cysteine + H2O <=> Hydrogen sulfide + Pyruvate + Ammonia (R00782, EC 4.4.1.13). Catalysed by cysteine-S-conjugate beta-lyase: EIA51_00190.
3-Sulfino-L-alanine => 3-Sulfinylpyruvate. 3-Sulfino-L-alanine + 2-Oxoglutarate <=> 3-Sulfinylpyruvate + L-Glutamate (R02619, EC 2.6.1.1). Catalysed by aspartate aminotransferase: EIA51_06995.
Mercaptopyruvate => 3-Mercaptolactate. 3-Mercaptolactate + NAD+ <=> Mercaptopyruvate + NADH + H+ (R03104, EC 1.1.1.27). Catalysed by L-lactate dehydrogenase: EIA51_04955.
L-Cysteine <=> Mercaptopyruvate. L-Cysteine + 2-Oxoglutarate <=> Mercaptopyruvate + Glutamate (R00896, EC 2.6.1.1). Catalysed by aspartate aminotransferase: EIA51_06995.
L-Cysteate <=> 3-Sulfopyruvate. L-Cysteate + 2-Oxoglutarate <=> 3-Sulfopyruvate + L-Glutamate (R02433, EC 2.6.1.1). Catalysed by aspartate aminotransferase: EIA51_06995.
L-Cystine => Thiocysteine. L-Cystine + H2O <=> Pyruvate + Ammonia + Thiocysteine (R02408, EC 4.4.1.13). Catalysed by cysteine-S-conjugate beta-lyase: EIA51_00190.
L-Serine => Dehydroalanine. L-Serine <=> Dehydroalanine + H2O (R00590, EC 4.3.1.17). Catalysed by L-serine dehydratase: EIA51_03360.
O-Phospho-L-serine <=> 3-Phosphonooxypyruvate. O-Phospho-L-serine + 2-Oxoglutarate <=> 3-Phosphonooxypyruvate + L-Glutamate (R04173, EC 2.6.1.52). Catalysed by phosphoserine aminotransferase: serC (EIA51_03810).
3-Phosphonooxypyruvate <=> 3-Phospho-D-glycerate. 3-Phospho-D-glycerate + NAD+ <=> 3-Phosphonooxypyruvate + NADH + H+ (R01513, EC 1.1.1.95). Catalysed by D-3-phosphoglycerate dehydrogenase / 2-oxoglutarate reductase: EIA51_09505.
O-Phospho-L-serine => L-Cysteine. O-Phospho-L-serine + Hydrogen sulfide <=> L-Cysteine + Orthophosphate (R07274, EC 2.5.1.47). Catalysed by cysteine synthase: cysK.
(2R)-3-Sulfolactate <=> 3-Sulfopyruvate. (2R)-3-Sulfolactate + NAD+ <=> 3-Sulfopyruvate + NADH + H+ (R07136, EC 1.1.1.37). Catalysed by malate dehydrogenase: EIA51_06460.

## Modules complete in this genome
Cysteine biosynthesis, serine => cysteine (M00021)
Methionine biosynthesis, aspartate => homoserine => methionine (M00017)
